Path2Models BMID000000140925: Sesquiterpenoid and triterpenoid biosynthesis
Organism: Desulfatibacillum alkenivorans (strain AK-01)
2 reactions and 1 gene.
The model assigns no subsystems; reactions are grouped by the KEGG pathway of their KEGG reaction, so a group may be only a fragment of its pathway. Arrows are two-way because the pipeline did not curate directions.

reaction | equation | compartment | EC | gene rule | PMID
MNXR7569_i: squalene mutase (cyclizing) | squalene <=> hop-22(29)-ene | intracellular | 5.4.99.17 | Dalk_0344 | -
MNXR7570_i: squalene mutase (cyclizing) | H2O + squalene <=> hopan-22-ol | intracellular | 4.2.1.129, 5.4.99.17 | Dalk_0344 | -